Transport, Outer Membrane in Leuconostoc kimchii IMSNU 11154
Subsystem of EMBL GEMs Leuconostoc kimchii IMSNU 11154, a genome-scale metabolic model of Leuconostoc kimchii IMSNU 11154. It holds 3 reactions and 1 gene.
The model file names no subsystems; reactions are grouped by the subsystem or pathway that their identifiers have in BiGG, VMH, KEGG or MetaCyc, so a group may be only a fragment of its pathway.

1. Ketogluconate transport via diffusion  extracellular to periplasm (2DHGLCNtex)
   2-Dehydro-D-gluconate [extracellular space] ⇌ 2-Dehydro-D-gluconate [periplasm]

2. 4-hydroxyphenylacetate transport via diffusion (extracellular to periplasm) (HPAtex)
   4-Hydroxyphenylacetate [extracellular space] ⇌ 4-Hydroxyphenylacetate [periplasm]
   Genes: WP_013103528.1

3. Salmochelin S4 Fe III transport via ton system extracellular (SALCHS4FEtonex)
   H+ [periplasm] + Salmochelin-S4-Fe-III [extracellular space] → H+ [cytosol] + Salmochelin-S4-Fe-III [periplasm]